A KEGG organism pathway
Organism: Paenibacillus albus (Prokaryotes > Bacteria > Bacilli > Paenibacillus)
Derived from the reference map by orthology, which does not show that the pathway is active here.

Reactions:
L-Asparaginyl-tRNA(Asn) => L-Aspartyl-tRNA(Asn). L-Asparaginyl-tRNA(Asn) + L-Glutamate + Orthophosphate + ADP <=> L-Aspartyl-tRNA(Asn) + L-Glutamine + ATP + H2O (R04212, EC 6.3.5.6). Catalysed by aspartyl-tRNA(Asn)/glutamyl-tRNA(Gln) amidotransferase subunit A: gatA (EJC50_28520); aspartyl-tRNA(Asn)/glutamyl-tRNA(Gln) amidotransferase subunit B: gatB (EJC50_28515); aspartyl-tRNA(Asn)/glutamyl-tRNA(Gln) amidotransferase subunit C: gatC (EJC50_28525).
L-Glutamate => L-Glutamyl-tRNA(Gln). ATP + L-Glutamate + tRNA(Gln) <=> AMP + Diphosphate + L-Glutamyl-tRNA(Gln) (R03651, EC 6.1.1.24). Catalysed by nondiscriminating glutamyl-tRNA synthetase: EJC50_01270.
Glutaminyl-tRNA => L-Glutamyl-tRNA(Gln). Glutaminyl-tRNA + L-Glutamate + Orthophosphate + ADP <=> L-Glutamyl-tRNA(Gln) + L-Glutamine + ATP + H2O (R03905, EC 6.3.5.7). Catalysed by aspartyl-tRNA(Asn)/glutamyl-tRNA(Gln) amidotransferase subunit A: gatA; aspartyl-tRNA(Asn)/glutamyl-tRNA(Gln) amidotransferase subunit B: gatB; aspartyl-tRNA(Asn)/glutamyl-tRNA(Gln) amidotransferase subunit C: gatC.
L-Glutamate => L-Glutamyl-tRNA(Glu). tRNA(Glu) + L-Glutamate + ATP <=> L-Glutamyl-tRNA(Glu) + Diphosphate + AMP (R05578, EC 6.1.1.17, 6.1.1.24). Catalysed by glutamyl-tRNA synthetase: EJC50_13660; nondiscriminating glutamyl-tRNA synthetase: EJC50_01270.

Other genes on the map:
EJC50_01345: tRNA-Ala [K14218]
EJC50_03730: tRNA-Ala [K14218]
EJC50_05155: tRNA-Ala [K14218]
EJC50_24080: tRNA-Ala [K14218]
EJC50_28470: tRNA-Ala [K14218]
EJC50_00880: tRNA-Arg [K14219]
EJC50_04185: tRNA-Arg [K14219]
EJC50_05325: tRNA-Arg [K14219]
EJC50_08200: tRNA-Arg [K14219]
EJC50_23515: tRNA-Arg [K14219]
EJC50_28390: tRNA-Arg [K14219]
EJC50_00925: tRNA-Asn [K14220]
EJC50_08150: tRNA-Asn [K14220]
EJC50_10525: tRNA-Asn [K14220]
EJC50_28460: tRNA-Asn [K14220]
EJC50_05175: tRNA-Asp [K14221]
EJC50_08175: tRNA-Asp [K14221]
EJC50_17310: tRNA-Asp [K14221]
EJC50_28435: tRNA-Asp [K14221]
EJC50_28395: tRNA-Cys [K14222]
EJC50_00905: tRNA-Gln [K14223]
EJC50_16855: tRNA-Gln [K14223]
EJC50_28405: tRNA-Gln [K14223]
EJC50_00915: tRNA-Glu [K14224]
EJC50_08160: tRNA-Glu [K14224]
EJC50_10535: tRNA-Glu [K14224]
EJC50_10550: tRNA-Glu [K14224]
EJC50_28450: tRNA-Glu [K14224]
EJC50_00870: tRNA-Gly [K14225]
EJC50_00885: tRNA-Gly [K14225]
EJC50_07985: tRNA-Gly [K14225]
EJC50_08195: tRNA-Gly [K14225]
EJC50_28400: tRNA-Gly [K14225]
EJC50_16850: tRNA-His [K14226]
EJC50_28410: tRNA-His [K14226]
EJC50_03725: tRNA-Ile [K14227]
EJC50_05150: tRNA-Ile [K14227]
EJC50_28475: tRNA-Ile [K14227]
EJC50_00895: tRNA-Leu [K14228]
EJC50_08190: tRNA-Leu [K14228]
EJC50_10540: tRNA-Leu [K14228]
EJC50_10560: tRNA-Leu [K14228]
EJC50_13550: tRNA-Leu [K14228]
EJC50_22650: tRNA-Leu [K14228]
EJC50_22685: tRNA-Leu [K14228]
EJC50_28385: tRNA-Leu [K14228]
EJC50_00900: tRNA-Lys [K14229]
EJC50_05190: tRNA-Lys [K14229]
EJC50_08185: tRNA-Lys [K14229]
EJC50_10555: tRNA-Lys [K14229]
EJC50_05165: tRNA-Met [K14230]
EJC50_08170: tRNA-Met [K14230]
EJC50_13540: tRNA-Met [K14230]
EJC50_13545: tRNA-Met [K14230]
EJC50_28440: tRNA-Met [K14230]
EJC50_05180: tRNA-Phe [K14231]
EJC50_28430: tRNA-Phe [K14231]
EJC50_00875: tRNA-Pro [K14232]
EJC50_08205: tRNA-Pro [K14232]
EJC50_22545: tRNA-Pro [K14232]
EJC50_03595: tRNA-Ser [K14233]
EJC50_04155: tRNA-Ser [K14233]
EJC50_08155: tRNA-Ser [K14233]
EJC50_10530: tRNA-Ser [K14233]
EJC50_28455: tRNA-Ser [K14233]
EJC50_00920: tRNA-Thr [K14234]
EJC50_06930: tRNA-Thr [K14234]
EJC50_07980: tRNA-Thr [K14234]
EJC50_08180: tRNA-Thr [K14234]
EJC50_16845: tRNA-Thr [K14234]
EJC50_22540: tRNA-Thr [K14234]
EJC50_28425: tRNA-Thr [K14234]
EJC50_28415: tRNA-Trp [K14235]
EJC50_05185: tRNA-Tyr [K14236]
EJC50_28420: tRNA-Tyr [K14236]
EJC50_00910: tRNA-Val [K14237]
EJC50_05170: tRNA-Val [K14237]
EJC50_08165: tRNA-Val [K14237]
EJC50_13665: tRNA-Val [K14237]
EJC50_28445: tRNA-Val [K14237]

This pathway is Aminoacyl-tRNA biosynthesis - Paenibacillus albus.
KEGG pathway palb00970
Class: Genetic Information Processing > Translation
